Citrate cycle (TCA cycle) in Aeromonas bestiarum
Subsystem of Aeromonas_bestiarum_S6_bc6_testmultiplegenomes (TheMEMOLab/SalmonMicrobialGenomeAtlas_SMGA), a genome-scale metabolic model of Aeromonas bestiarum. It holds 11 reactions and 10 genes.
The model file names no subsystems; reactions are grouped by the subsystem or pathway that their identifiers have in BiGG, VMH, KEGG or MetaCyc, so a group may be only a fragment of its pathway.

reaction | equation | compartment | EC | gene rule | PMID
S malate NAD plus oxidoreductase | Nicotinamide adenine dinucleotide + L-Malate ⇌ H+ + Nicotinamide adenine dinucleotide - reduced + Oxaloacetate | cytosol | 1.1.1.299, 1.1.1.37 | Aeromonas_bestiarum_S6_bc6__testmultiplegenomes.RAST.CDS.2977 | -
acetyl CoA oxaloacetate C acetyltransferase thioester hydrolysing | H2O + Acetyl-CoA + Oxaloacetate → H+ + Coenzyme A + Citrate | cytosol | 2.3.3.1, 2.3.3.16, 2.3.3.3 | Aeromonas_bestiarum_S6_bc6__testmultiplegenomes.RAST.CDS.1573 | -
citrate hydro lyase cis aconitate forming | Citrate ⇌ H2O + Cis-Aconitate | cytosol | 4.2.1.3, 4.2.1.4 | Aeromonas_bestiarum_S6_bc6__testmultiplegenomes.RAST.CDS.3139 | -
isocitrate hydro lyase cis aconitate forming | Isocitrate ⇌ H2O + Cis-Aconitate | cytosol | 4.2.1.3 | Aeromonas_bestiarum_S6_bc6__testmultiplegenomes.RAST.CDS.3139 | -
Succinate CoA ligase ADP forming | ATP + Coenzyme A + Succinate ⇌ ADP + Phosphate + Succinyl-CoA | cytosol | 6.2.1.5 | Aeromonas_bestiarum_S6_bc6__testmultiplegenomes.RAST.CDS.1564 and Aeromonas_bestiarum_S6_bc6__testmultiplegenomes.RAST.CDS.1565 | -
succinyl CoA enzyme N6 dihydrolipoyllysine S succinyltransferase | Succinyl-CoA + Dihydrolipoamide ⇌ Coenzyme A + S-Succinyldihydrolipoamide | cytosol | 2.3.1.61 | Aeromonas_bestiarum_S6_bc6__testmultiplegenomes.RAST.CDS.1566 | -
R03316 | 3-Carboxy-1-hydroxypropyl-ThPP + Lipoamide ⇌ Thiamine diphosphate + S-Succinyldihydrolipoamide | cytosol | 1.2.4.2 | Aeromonas_bestiarum_S6_bc6__testmultiplegenomes.RAST.CDS.1567 | -
R00621 | H+ + Thiamine diphosphate + 2-Oxoglutarate → CO2 + 3-Carboxy-1-hydroxypropyl-ThPP | cytosol | 1.2.4.2 | Aeromonas_bestiarum_S6_bc6__testmultiplegenomes.RAST.CDS.1567 | -
S malate hydro lyase fumarate forming | L-Malate ⇌ H2O + Fumarate | cytosol | 4.2.1.2 | Aeromonas_bestiarum_S6_bc6__testmultiplegenomes.RAST.CDS.2590 or Aeromonas_bestiarum_S6_bc6__testmultiplegenomes.RAST.CDS.938 | -
Isocitrate NADP plus oxidoreductase | Nicotinamide adenine dinucleotide phosphate + Isocitrate ⇌ H+ + Nicotinamide adenine dinucleotide phosphate - reduced + Oxalatosuccinate(3-) | cytosol | 1.1.1.42 | Aeromonas_bestiarum_S6_bc6__testmultiplegenomes.RAST.CDS.408 | -
oxalosuccinate carboxy lyase 2 oxoglutarate forming | H+ + Oxalatosuccinate(3-) → CO2 + 2-Oxoglutarate | cytosol | 1.1.1.42, 4.1.1.- | Aeromonas_bestiarum_S6_bc6__testmultiplegenomes.RAST.CDS.408 | -